L-cysteine biosynthesis in Thermodesulfobium narugense DSM 14796

Class: Amino-acid biosynthesis. Proteins placed by automatic annotation (unreviewed entries).

Sub-pathway: L-cysteine from L-serine
Step 1 of 2: serine O-acetyltransferase (EC 2.3.1.30). Genes: Thena_0735 (M1E8B1)
  L-serine + acetyl-CoA = O-acetyl-L-serine + CoA [RHEA:24560]
